Glycolysis / Gluconeogenesis in Colwellia agarivorans QM50
Subsystem of EMBL GEMs Colwellia agarivorans QM50, a genome-scale metabolic model of Colwellia agarivorans QM50. It holds 19 reactions and 27 genes.
The model file names no subsystems; reactions are grouped by the subsystem or pathway that their identifiers have in BiGG, VMH, KEGG or MetaCyc, so a group may be only a fragment of its pathway.

reaction | equation | compartment | EC | gene rule | PMID
ENO: Enolase | D-Glycerate 2-phosphate ⇌ H2O + Phosphoenolpyruvate | cytosol | 4.2.1.11 | WP_077340758.1 | -
PYK: Pyruvate kinase | ADP + H+ + Phosphoenolpyruvate → ATP + Pyruvate | cytosol | 2.7.1.40 | WP_077338602.1 or WP_077342832.1 | -
PDH: Pyruvate dehydrogenase | CoA + NAD+ + Pyruvate → Acetyl-CoA + CO2 + NADH | cytosol | 2.3.1.12 | WP_077339500.1 and WP_077339502.1 and WP_077339504.1 | -
PPS: Phosphoenolpyruvate synthase | ATP + H2O + Pyruvate → AMP + 2 H+ + Phosphoenolpyruvate + Phosphate | cytosol | 2.7.9.2 | WP_077338786.1 | -
FBA: Fructose-bisphosphate aldolase | D-Fructose 1,6-bisphosphate ⇌ Dihydroxyacetone phosphate + Glyceraldehyde 3-phosphate | cytosol | 4.1.2.13 | WP_077338021.1 or WP_077339271.1 | -
TPI: Triose-phosphate isomerase | Dihydroxyacetone phosphate ⇌ Glyceraldehyde 3-phosphate | cytosol | 5.3.1.1 | WP_077338628.1 | -
GAPD: Glyceraldehyde-3-phosphate dehydrogenase | Glyceraldehyde 3-phosphate + NAD+ + Phosphate ⇌ 3-Phospho-D-glyceroyl phosphate + H+ + NADH | cytosol | 1.2.1.59 | WP_076417941.1 or WP_077337987.1 or WP_077338593.1 | -
GAPDi_nadp: Glyceraldehyde-3-phosphate dehydrogenase (NAD(P)+) (phosphorylating) | 3-Phospho-D-glyceroyl phosphate + H+ + NADPH → Glyceraldehyde 3-phosphate + NADP+ + Phosphate | cytosol | 1.2.1.59 | WP_077337987.1 | -
PGK: Phosphoglycerate kinase | 3-Phospho-D-glycerate + ATP ⇌ 3-Phospho-D-glyceroyl phosphate + ADP | cytosol | 2.7.2.3 | WP_077338020.1 | -
FBP: Fructose-bisphosphatase | D-Fructose 1,6-bisphosphate + H2O → D-Fructose 6-phosphate + Phosphate | cytosol | 3.1.3.11 | WP_077340418.1 | -
G6PI3: Glucose 6 phosphate isomerase | Beta D glucose 6 phosphate ⇌ D-Fructose 6-phosphate | cytosol | 5.3.1.9 | - | -
PGI: Glucose-6-phosphate isomerase | D-Glucose 6-phosphate ⇌ D-Fructose 6-phosphate | cytosol | 5.3.1.9 | WP_077341912.1 | -
HEX1: Hexokinase (D-glucose:ATP) | ATP + D-Glucose → ADP + D-Glucose 6-phosphate + H+ | cytosol | 2.7.1.2 | WP_077338599.1 or WP_077340702.1 | -
PGM: Phosphoglycerate mutase | D-Glycerate 2-phosphate ⇌ 3-Phospho-D-glycerate | cytosol | 5.4.2.12 | WP_077338928.1 or WP_077340220.1 or WP_077340250.1 | -
GLBRAN2: 1,4-alpha-glucan branching enzyme (glycogen -> bglycogen) | Glycogen → Branching glycogen | cytosol | 2.4.1.18 | WP_089024878.1 | -
GLDBRAN2: Glycogen debranching enzyme (bglycogen -> glycogen) | Branching glycogen → Glycogen | cytosol | 2.4.1.18 | WP_077340797.1 | -
GLCP: Glycogen phosphorylase | Glycogen + Phosphate → D-Glucose 1-phosphate | cytosol | - | WP_077340861.1 or WP_089024878.1 | -
GLGC: Glucose-1-phosphate adenylyltransferase | ATP + D-Glucose 1-phosphate + H+ → ADPglucose + Diphosphate | cytosol | 2.7.7.27 | WP_076419281.1 | -
GLCS1: Glycogen synthase (ADPGlc) | ADPglucose → ADP + Glycogen + H+ | cytosol | 2.4.1.21 | WP_077338959.1 or WP_077340795.1 | -